Purine and Pyrimidine Biosynthesis in Deinococcus frigens DSM 12807
Subsystem of EMBL GEMs Deinococcus frigens DSM 12807, a genome-scale metabolic model of Deinococcus frigens DSM 12807. It holds 23 reactions and 19 genes.
The model file names no subsystems; reactions are grouped by the subsystem or pathway that their identifiers have in BiGG, VMH, KEGG or MetaCyc, so a group may be only a fragment of its pathway.

1. Adenylosuccinate synthase, EC 6.3.4.4
   L-Aspartate + GTP + IMP → N6-(1,2-Dicarboxyethyl)-AMP + GDP + 2 H+ + Phosphate  (cytosol)
   Genes: WP_029479629.1

2. Adenylsuccinate lyase, EC 4.3.2.2
   N6-(1,2-Dicarboxyethyl)-AMP ⇌ AMP + Fumarate  (cytosol)
   Genes: WP_029475174.1

3. Adenylosuccinate lyase, EC 4.3.2.2
   (S)-2-[5-Amino-1-(5-phospho-D-ribosyl)imidazole-4-carboxamido]succinate ⇌ 5-Amino-1-(5-Phospho-D-ribosyl)imidazole-4-carboxamide + Fumarate  (cytosol)
   Genes: WP_029475174.1

4. Phosphoribosylaminoimidazolecarboxamide formyltransferase, EC 2.1.2.3
   10-Formyltetrahydrofolate + 5-Amino-1-(5-Phospho-D-ribosyl)imidazole-4-carboxamide ⇌ 5-Formamido-1-(5-phospho-D-ribosyl)imidazole-4-carboxamide + 5,6,7,8-Tetrahydrofolate  (cytosol)
   Genes: WP_029475409.1

5. IMP cyclohydrolase, EC 3.5.4.10
   H2O + IMP ⇌ 5-Formamido-1-(5-phospho-D-ribosyl)imidazole-4-carboxamide  (cytosol)
   Genes: WP_029475409.1

6. Phosphoribosylglycinamide formyltransferase, EC 2.1.2.2
   10-Formyltetrahydrofolate + N1-(5-Phospho-D-ribosyl)glycinamide ⇌ N2-Formyl-N1-(5-phospho-D-ribosyl)glycinamide + H+ + 5,6,7,8-Tetrahydrofolate  (cytosol)
   Genes: WP_029474815.1

7. Phosphoribosylformylglycinamidine synthase, EC 6.3.5.3
   ATP + N2-Formyl-N1-(5-phospho-D-ribosyl)glycinamide + L-Glutamine + H2O → ADP + 2-(Formamido)-N1-(5-phospho-D-ribosyl)acetamidine + L-Glutamate + H+ + Phosphate  (cytosol)
   Genes: WP_029477247.1

8. Phosphoribosylaminoimidazole synthase, EC 6.3.3.1
   ATP + 2-(Formamido)-N1-(5-phospho-D-ribosyl)acetamidine → ADP + 5-amino-1-(5-phospho-D-ribosyl)imidazole + 2 H+ + Phosphate  (cytosol)
   Genes: WP_029475405.1

9. Aspartate carbamoyltransferase, EC 2.1.3.2
   L-Aspartate + Carbamoyl phosphate → N-Carbamoyl-L-aspartate + H+ + Phosphate  (cytosol)
   Genes: WP_029477722.1

10. Dihydroorotase, EC 3.5.2.3
   (S)-Dihydroorotate + H2O ⇌ N-Carbamoyl-L-aspartate + H+  (cytosol)
   Genes: WP_029477719.1

11. CTP synthase (glutamine), EC 6.3.4.2
   ATP + L-Glutamine + H2O + UTP → ADP + CTP + L-Glutamate + 2 H+ + Phosphate  (cytosol)
   Genes: WP_029474778.1

12. Dihydoorotic acid dehydrogenase (quinone8)
   (S)-Dihydroorotate + Ubiquinone-8 → Orotate + Ubiquinol-8  (cytosol)
   Genes: WP_029475236.1

13. Orotate phosphoribosyltransferase, EC 2.4.2.10
   Orotidine 5'-phosphate + Diphosphate ⇌ Orotate + 5-Phospho-alpha-D-ribose 1-diphosphate  (cytosol)
   Genes: WP_029478992.1

14. Glutamine phosphoribosyldiphosphate amidotransferase, EC 2.4.2.14
   L-Glutamine + H2O + 5-Phospho-alpha-D-ribose 1-diphosphate → L-Glutamate + Diphosphate + 5-Phospho-beta-D-ribosylamine  (cytosol)
   Genes: WP_051668342.1

15. Phosphoribosylglycinamide synthase, EC 6.3.4.13
   ATP + Glycine + 5-Phospho-beta-D-ribosylamine ⇌ ADP + N1-(5-Phospho-D-ribosyl)glycinamide + H+ + Phosphate  (cytosol)
   Genes: WP_029478985.1

16. Dihydroorotic acid (menaquinone-8)
   (S)-Dihydroorotate + Menaquinone 8 → Menaquinol 8 + Orotate  (cytosol)
   Genes: WP_029475236.1

17. Dihydoorotic acid dehydrogenase  irreversible, EC 1.3.99.11
   (S)-Dihydroorotate + O2 → Hydrogen peroxide + Orotate  (cytosol)
   Genes: WP_029475236.1

18. IMP dehydrogenase, EC 1.1.1.205
   H2O + IMP + NAD+ → H+ + NADH + Xanthosine 5'-phosphate  (cytosol)
   Genes: WP_029477264.1 or WP_029477530.1

19. GMP synthase, EC 6.3.5.2
   ATP + Ammonium + Xanthosine 5'-phosphate → AMP + GMP + 2 H+ + Diphosphate  (cytosol)
   Genes: WP_029478374.1

20. Guanylate kinase  GMPdATP, EC 2.7.4.8
   DATP + GMP ⇌ DADP + GDP  (cytosol)
   Genes: WP_029476809.1

21. GMP synthase, EC 6.3.5.2
   ATP + L-Glutamine + H2O + Xanthosine 5'-phosphate → AMP + L-Glutamate + GMP + 2 H+ + Diphosphate  (cytosol)
   Genes: WP_029478374.1

22. Orotidine-5'-phosphate decarboxylase, EC 4.1.1.23
   H+ + Orotidine 5'-phosphate → CO2 + UMP  (cytosol)
   Genes: WP_029479255.1

23. Phosphoribosylaminoimidazolesuccinocarboxamide synthase, EC 6.3.2.6
   5-amino-1-(5-phospho-D-ribosyl)imidazole-4-carboxylate + L-Aspartate + ATP → (S)-2-[5-Amino-1-(5-phospho-D-ribosyl)imidazole-4-carboxamido]succinate + ADP + H+ + Phosphate  (cytosol)
   Genes: WP_029477256.1

Genes: WP_029475174.1, WP_029479629.1, WP_029475409.1, WP_029477722.1, WP_029474778.1, WP_029475236.1, WP_029477719.1, WP_029474815.1, WP_029476809.1, WP_051668342.1, WP_029478374.1, WP_029477264.1, WP_029477530.1, WP_029479255.1, WP_029478992.1, WP_029478985.1, WP_029475405.1, WP_029477256.1, WP_029477247.1